PLC beta mediated events

Organism: Bos taurus
Source: Reactome R-BTA-112043

Inferred computationally, by protein orthology, from the curated human pathway; names of forms and residue numbers follow that pathway's proteins.

References, PMID: 1335363, 9218123, 16183910

Parent pathway: G-protein mediated events
Contains the pathways:
- Ca-dependent events

Steps (the source gives no order):

1. PIP2 hydrolysis
H2O [cytosol] + PIP2 [plasma membrane] -> DAGs [plasma membrane] + IP3 [cytosol]
Catalysed by: Activated PLC beta 1/4 [plasma membrane], phosphatidylinositol-4,5-bisphosphate phospholipase C activity (EC 3.1.4.11)
Where:
  PIP2 = 1-phosphatidyl-1D-myo-inositol 4,5-bisphosphate(5-)
  DAGs = diglyceride
  IP3 = 1D-myo-inositol 1,4,5-trisphosphate(6-)
  Activated PLC beta 1/4 = complex of G protein alpha:GTP complex, PLC-beta
  G protein alpha:GTP complex = complex of GTP, G-protein alpha (q/11/14/15)
  G-protein alpha (q/11/14/15) = any of GNA11, GNA14, GNAQ
  PLC-beta = any of PLCB1, A0A3Q1LVV4, PLCB4
References, PMID: 11118617

2. Inactivation of PLC beta
H2O [cytosol] + Activated PLC beta 1/4 [plasma membrane] -> Pi [cytosol] + G-protein alpha:GDP [plasma membrane] + PLC-beta [cytosol]
Where:
  G-protein alpha:GDP = complex of GDP, G-protein alpha (q/11/14/15)
References, PMID: 1322796

Participating genes (sub-pathways included) (31): A0A3Q1LUT3, A0A3Q1LVV4, A0A3Q1MR28, ADCY1, ADCY2, ADCY3, ADCY4, ADCY5, ADCY6, ADCY8, ADCY9, CAMK4, CAMKK1, CAMKK2, F1MZX0, GNA11, GNA14, GNAQ, GRK2, MAPK1, PDE1A, PDE1B, PDE1C, PLA2G4A, PLCB1, PLCB4, PRKACA, PRKAR1A, PRKAR1B, PRKAR2A, PRKAR2B